Non-phosphorylated Entner-Doudoroff pathway in Rhodoblastus SSC7

Genome GCA_013693735.1 (Alphaproteobacteria); 8 of 11 orthologous groups present.

- Gdh, Glucose 1-dehydrogenase (COG1063; EC 1.1.1.47): HZY79_09660 (QLP98805.1, 367 aa)
  (1) D-glucose + NADP(+) = D-glucono-1,5-lactone + NADPH + H(+). (2) D-glucose + NAD(+) = D-glucono-1,5-lactone + NADH + H(+)
- Gld, Glucose 1-dehydrogenase (COG2303; EC 1.1.5.9): HZY79_07425 (QLP97250.1, 539 aa)
  a quinone + D-glucose = D-glucono-1,5-lactone + a quinol
- Gnl, Gluconolactonase (COG3386; EC 3.1.1.17): HZY79_07830 (QLP97314.1, 323 aa)
  D-glucono-1,5-lactone + H2O = D-gluconate + H(+)
- GntK, Gluconate kinase (COG3265; EC 2.7.1.12): HZY79_02665 (QLP96518.1, 173 aa)
  D-gluconate + ATP = 6-phospho-D-gluconate + ADP + H(+)
- Gad, Gluconate dehydratase (COG4948; EC 4.2.1.39): HZY79_10970 (QLP97792.1, 326 aa)
  D-gluconate = 2-dehydro-3-deoxy-D-gluconate + H2O
- CutA, Glyceraldehyde dehydrogenase large chain (COG1529; EC 1.2.99.8): HZY79_05315 (QLP96930.1, 722 aa), HZY79_09935 (QLP97643.1, 793 aa), HZY79_14600 (QLP98356.1, 779 aa)
  D-glyceraldehyde + A + H2O = (R)-glycerate + AH2 + H(+)
- CutC, Glyceraldehyde dehydrogenase small chain (COG2080; EC 1.2.99.8): HZY79_05320 (QLP96931.1, 163 aa), HZY79_09930 (QLP97642.1, 157 aa)
  D-glyceraldehyde + A + H2O = (R)-glycerate + AH2 + H(+)
- GckA, Glycerate 2-kinase (COG2379; EC 2.7.1.165): HZY79_07195 (QLP97216.1, 430 aa)
  (R)-glycerate + ATP = (2R)-2-phosphoglycerate + ADP + H(+)
Not found in this genome: GntF (COG1070), CutB (COG1319), GarK (COG1929)
